Organism: Ananas comosus
Source: MapMan bin assignment (PLAZA 5.0)

Genes assigned to this bin (1):
- Aco015291

MapMan bin: Polyamine metabolism > putrescine biosynthesis > plastidial/nuclear pathway > agmatine iminohydrolase
Identifier: 8.1.1.2
Parent bin: Polyamine metabolism > putrescine biosynthesis > plastidial/nuclear pathway
